2754695.3 (emmamglass/ProbioticsAndWomensHealth): Drug metabolism - other enzymes
Organism: Microvirga mediterraneensis
12 reactions and 16 genes.
The model file names no subsystems; reactions are grouped by the subsystem or pathway that their identifiers have in BiGG, VMH, KEGG or MetaCyc, so a group may be only a fragment of its pathway.
The model names genes by KEGG entries, such as moc:BB934_24720. These are probably homologs, not this organism's own genes.

1. 5,6-dihydro-5-fluorouracil amidohydrolase (rxn11755_c), EC 3.5.2.2
   5-Fluorodihydrouracil + H2O <-> 2-Fluoro-3-ureidopropionic acid + H+  (cytosol)
   Genes: moc:BB934_24720 or moc:BB934_30605

2. 5'-deoxy-5-fluorocytidine aminohydrolase (rxn11749_c), EC 3.5.4.5
   5'-Deoxy-5-fluorocytidine + H2O + H+ <-> Doxifluridine + NH3  (cytosol)
   Genes: moc:BB934_17385 or dau:Daud_2046

3. 5-fluorouridine:phosphate alpha-D-ribosyltransferase (rxn11757_c), EC 2.4.2.3
   5-FU + Ribose 1-phosphate -> 5-Fluorouridine + Phosphate  (cytosol)
   Genes: neo:CYG48_20995

4. ATP:5-fluorouridine 5'-phosphotransferase (rxn11760_c), EC 2.7.1.48
   5-Fluorouridine + ATP <-> 5-Fluorouridine monophosphate + ADP + H+  (cytosol)
   Genes: brr:C1N80_08300

5. 5'-deoxy-5-fluorouridine:phosphate deoxy-alpha-D-ribosyltransferase (rxn11750_c), EC 2.4.2.4
   5-Deoxyribose-1-phosphate + 5-FU -> Phosphate + Doxifluridine  (cytosol)
   Genes: moc:BB934_17400

6. 5-fluorodeoxyuridine:phosphate deoxy-alpha-D-ribosyltransferase (rxn11758_c), EC 2.4.2.4
   deoxyribose-1-phosphate + 5-FU -> Floxuridine + Phosphate  (cytosol)
   Genes: moc:BB934_17400

7. ATP:5-fluorodeoxyuridine 5'-phosphotransferase (rxn11761_c), EC 2.7.1.21
   ATP + Floxuridine <-> 5-Fluorodeoxyuridine monophosphate + ADP + H+  (cytosol)
   Genes: moc:BB934_14080

8. 6-Methylthiopurine 5'-Monophosphate Ribonucleotide:Diphosphate Phospho-D-Ribosyltransferase (rxn11766_c), EC 2.4.2.8
   6-Methylmercaptopurine + PRPP <-> 6-Methylthioinosine-5'-monophosphate + PPi + H+  (cytosol)
   Genes: moc:BB934_14560

9. 6-Thioinosine 5'-Monophosphate:Diphosphate Phospho-D-Ribosyltransferase (rxn11765_c), EC 2.4.2.8
   Mercaptopurine + PRPP <-> 6-Thioinosine 5'-monophosphate + PPi + H+  (cytosol)
   Genes: moc:BB934_14560

10. 6-thioinosine 5'-monophosphate:NAD+ oxidoreductase (rxn11768_c), EC 1.1.1.205
   H2O + NAD + 6-Thioinosine 5'-monophosphate <-> 6-Thioxanthine 5'-monophosphate + NADH + H+  (cytosol)
   Genes: moc:BB934_26665 or mka:MK1600 or mja:MJ_1616

11. 6-Thioxanthine 5'-Monophosphate:L-Glutamine Amido-Ligase (Amp-Forming) (rxn11772_c), EC 6.3.5.2
   6-Thioxanthine 5'-monophosphate + H2O + ATP + L-Glutamine <-> 6-Thioguanosine monophosphate + PPi + AMP + L-Glutamate + 3 H+  (cytosol)
   Genes: moc:BB934_13690 or moc:BB934_26680 or moc:BB934_08370 or rpm:RSPPHO_02775

12. 6-Thioguanosine Monophosphate:Diphosphate Phospho-D-Ribosyltransferase (rxn11773_c), EC 2.4.2.8
   Thioguanine + PRPP <-> PPi + H+ + 6-Thioguanosine monophosphate  (cytosol)
   Genes: moc:BB934_14560